# Solute transport > carrier-mediated transport > DMT superfamily > solute transporter (UmamiT)

Organism: Carpinus fangiana
Source: MapMan bin assignment (PLAZA 5.0)

Genes assigned to this bin (33):
Cfa001514, Cfa001515, Cfa002406, Cfa002811, Cfa002812, Cfa006731, Cfa006922, Cfa007453, Cfa007454, Cfa008019, Cfa008328, Cfa009120, Cfa009121, Cfa009122, Cfa009124, Cfa009125, Cfa011877, Cfa011878, Cfa011957, Cfa012290, Cfa012724, Cfa012915, Cfa012916, Cfa013327, Cfa013480,
Cfa013894, Cfa016000, Cfa016142, Cfa017434, Cfa019084, Cfa021437, Cfa023196, Cfa023581

Identifier: 24.2.1.5
Parent bin: Solute transport > carrier-mediated transport > DMT superfamily
